Isopentenyl diphosphate biosynthesis via mevalonate pathway in Glonium stellatum

Class: Isoprenoid biosynthesis. Proteins placed by automatic annotation (unreviewed entries).

Sub-pathway: isopentenyl diphosphate from (R)-mevalonate
Step 1 of 3: mevalonate kinase (EC 2.7.1.36). Genes: AOQ84DRAFT_224378 (A0A8E2EWD5), AOQ84DRAFT_291697 (A0A8E2JTP7)
  (R)-mevalonate + ATP = (R)-5-phosphomevalonate + ADP + H(+) [RHEA:17065]
Step 3 of 3: diphosphomevalonate decarboxylase (EC 4.1.1.33). Genes: AOQ84DRAFT_328125 (A0A8E2ENH4)
  (R)-5-diphosphomevalonate + ATP = isopentenyl diphosphate + ADP + CO2 + phosphate [RHEA:23732]

Not placed at a step:
Other members. Genes: AOQ84DRAFT_298996 (A0A8E2EW34), AOQ84DRAFT_388767 (A0A8E2JT04)
